A KEGG organism pathway
Organism: Deinococcus soli (ex Cha et al. 2016) (Prokaryotes > Bacteria > Deinococcota > Deinococcus)
Genes are placed on KEGG's reference pathway by orthology. The organism may not use every step.
Only part of this genome's gene assignments is listed here.

## Reaction sequence 1 (genes listed for only part of it)
Step 1: 5-Phospho-alpha-D-ribose 1-diphosphate <=> 1-(5-Phospho-D-ribosyl)-ATP. 1-(5-Phospho-D-ribosyl)-ATP + Diphosphate <=> ATP + 5-Phospho-alpha-D-ribose 1-diphosphate (R01071, EC 2.4.2.17). Catalysed by ATP phosphoribosyltransferase: SY84_04300; ATP phosphoribosyltransferase regulatory subunit: SY84_04295.
Step 2: 1-(5-Phospho-D-ribosyl)-ATP => Phosphoribosyl-AMP. 1-(5-Phospho-D-ribosyl)-ATP + H2O <=> Phosphoribosyl-AMP + Diphosphate (R04035, EC 3.6.1.31). Catalysed by phosphoribosyl-AMP cyclohydrolase / phosphoribosyl-ATP pyrophosphohydrolase: SY84_12865.
Step 3: Phosphoribosyl-AMP => 5-(5-Phospho-D-ribosylaminoformimino)-1-(5-phosphoribosyl)-imidazole-4-carboxamide. Phosphoribosyl-AMP + H2O <=> 5-(5-Phospho-D-ribosylaminoformimino)-1-(5-phosphoribosyl)-imidazole-4-carboxamide (R04037, EC 3.5.4.19). Catalysed by phosphoribosyl-AMP cyclohydrolase / phosphoribosyl-ATP pyrophosphohydrolase: SY84_12865.
Step 4: 5-(5-Phospho-D-ribosylaminoformimino)-1-(5-phosphoribosyl)-imidazole-4-carboxamide => N-(5'-Phospho-D-1'-ribulosylformimino)-5-amino-1-(5''-phospho-D-ribosyl)-4-imidazolecarboxamide. Reaction R04640.
Step 5: N-(5'-Phospho-D-1'-ribulosylformimino)-5-amino-1-(5''-phospho-D-ribosyl)-4-imidazolecarboxamide => D-erythro-1-(Imidazol-4-yl)glycerol 3-phosphate. N-(5'-Phospho-D-1'-ribulosylformimino)-5-amino-1-(5''-phospho-D-ribosyl)-4-imidazolecarboxamide + L-Glutamine <=> D-erythro-1-(Imidazol-4-yl)glycerol 3-phosphate + 1-(5'-Phosphoribosyl)-5-amino-4-imidazolecarboxamide + L-Glutamate (R04558, EC 4.3.2.10). Catalysed by imidazole glycerol-phosphate synthase subunit HisF: SY84_12870; imidazole glycerol-phosphate synthase subunit HisH: SY84_04020.
Step 6: D-erythro-1-(Imidazol-4-yl)glycerol 3-phosphate => 3-(Imidazol-4-yl)-2-oxopropyl phosphate. D-erythro-1-(Imidazol-4-yl)glycerol 3-phosphate <=> 3-(Imidazol-4-yl)-2-oxopropyl phosphate + H2O (R03457, EC 4.2.1.19). Catalysed by imidazoleglycerol-phosphate dehydratase: SY84_04025.
Step 7: 3-(Imidazol-4-yl)-2-oxopropyl phosphate <=> L-Histidinol phosphate. L-Histidinol phosphate + 2-Oxoglutarate <=> 3-(Imidazol-4-yl)-2-oxopropyl phosphate + L-Glutamate (R03243, EC 2.6.1.9). Catalysed by histidinol-phosphate aminotransferase: SY84_12010.
Step 8: L-Histidinol phosphate => L-Histidinol. L-Histidinol phosphate + H2O <=> L-Histidinol + Orthophosphate (R03013, EC 3.1.3.15). Catalysed by histidinol-phosphatase (PHP family): SY84_04215.
Step 9: L-Histidinol => L-Histidinal. L-Histidinol + NAD+ <=> L-Histidinal + NADH + H+ (R03012, EC 1.1.1.23). Catalysed by histidinol dehydrogenase: SY84_06525.
Step 10: L-Histidinal => L-Histidine. L-Histidinal + H2O + NAD+ <=> L-Histidine + NADH + H+ (R01163, EC 1.1.1.23). Catalysed by histidinol dehydrogenase: SY84_06525.

## Reaction sequence 2 (genes listed for only part of it)
Step 1: L-Histidine => Urocanate. L-Histidine <=> Urocanate + Ammonia (R01168, EC 4.3.1.3). Catalysed by histidine ammonia-lyase: SY84_01860.
Step 2: Urocanate => 4-Imidazolone-5-propanoate. 4-Imidazolone-5-propanoate <=> Urocanate + H2O (R02914, EC 4.2.1.49). Catalysed by urocanate hydratase: SY84_01880.
Step 3: 4-Imidazolone-5-propanoate => N-Formimino-L-glutamate. 4-Imidazolone-5-propanoate + H2O <=> N-Formimino-L-glutamate (R02288, EC 3.5.2.7). Catalysed by imidazolonepropionase: SY84_01865.
Step 4: N-Formimino-L-glutamate => N-Formyl-L-glutamate. Reaction R02286.
Step 5: N-Formyl-L-glutamate => L-Glutamate. Reaction R00525.

## Further reactions
* Imidazole-4-acetaldehyde => Imidazole-4-acetate. Imidazole-4-acetaldehyde + NAD+ + H2O <=> Imidazole-4-acetate + NADH + H+ (R04065, EC 1.2.1.3). Catalysed by aldehyde dehydrogenase (NAD+): SY84_10620.

This pathway is Histidine metabolism - Deinococcus soli (ex Cha et al. 2016).
KEGG pathway dch00340
Class: Metabolism > Amino acid metabolism
